Organism: Brachypodium distachyon
Source: BrachyCyc Gramene table (computationally predicted pathway/genome database)

Steps:
1. D-erythrose 4-phosphate + D-xylulose 5-phosphate <=> β-D-fructofuranose 6-phosphate + D-glyceraldehyde 3-phosphate (EC 2.2.1.1)
   enzyme: transketolase activity, encoded by BRADI5G07190, BRADI1G51670
2. D-ribulose 5-phosphate <=> D-xylulose 5-phosphate (EC 5.1.3.1)
   enzyme: ribulose-phosphate 3-epimerase activity, encoded by BRADI1G73770, BRADI4G34610
3. D-ribose 5-phosphate + D-xylulose 5-phosphate <=> D-sedoheptulose 7-phosphate + D-glyceraldehyde 3-phosphate (EC 2.2.1.1)
   enzyme: transketolase activity, encoded by BRADI5G07190, BRADI1G51670
   follows step 1

Genes (4): BRADI5G07190, BRADI1G51670, BRADI1G73770, BRADI4G34610

The pathway described above is: pentose phosphate pathway (partial)

Identifier: P21-PWY
Synonyms: pentose phosphate pathway, Mycoplasma pneumonia
Pathway class: Pentose Phosphate Pathways
Evidence in the reference record: computational
